Pathway: RNA polymerase - Siansivirga zeaxanthinifaciens
KEGG pathway sze03020
Organism: Siansivirga zeaxanthinifaciens (Prokaryotes > Bacteria > Bacteroidota > Siansivirga)
Genes are placed on KEGG's reference pathway by orthology. The organism may not use every step.
Only part of this genome's gene assignments is listed here.
Class: Genetic Information Processing > Transcription

Genes:
- AW14_01085: DNA-directed RNA polymerase subunit alpha [K03040; EC 2.7.7.6]
- rpoB (AW14_00585): DNA-directed RNA polymerase subunit beta [K03043; EC 2.7.7.6]
- AW14_00580: DNA-directed RNA polymerase subunit beta' [K03046; EC 2.7.7.6]
